Organism: Micromonas commoda
Source: MapMan bin assignment (PLAZA 5.0)

Genes assigned to this bin (1):
- MCO11G919

MapMan bin: Photosynthesis > carbon dioxide-bicarbonate interconversion > alpha-type carbonic anhydrase
Identifier: 1.5.1
Parent bin: Photosynthesis > carbon dioxide-bicarbonate interconversion
